A KEGG organism pathway
Organism: Ictidomys tridecemlineatus (thirteen-lined ground squirrel) (Eukaryotes > Animals > Mammals > Rodents)
Derived from the reference map by orthology, which does not show that the pathway is active here.

## Interactions and regulation (reference wiring, genes placed by orthology)
  Gstp1 has lost its interaction with 2-Amino-1-methyl-6-phenylimidazo[4,5-b]pyridine.
  Cdkn1b has lost its interaction with the complex of Cdk2 + Ccne1/Ccne2.
  The complex of Cdk2 + Ccne1/Ccne2 phosphorylates Rb1.
  Pten has lost its interaction with Phosphatidylinositol-3,4,5-trisphosphate.
  Nkx3-1 has lost its interaction with Akt2/Akt1/Akt3.
  Akt2/Akt1/Akt3 activates Mdm2/101971676 [MDM2], Chuk/Ikbkb/Ikbkg and Mtor by phosphorylation.
  Akt2/Akt1/Akt3 inhibits Casp9, Bad, Foxo1, Cdkn1a, Cdkn1b and Gsk3b by phosphorylation.
  Chuk/Ikbkb/Ikbkg phosphorylates Nfkbia.
  Mdm2/101971676 [MDM2] inhibits Tp53.
  Gsk3b inhibits Atf4 group (Atf4, Creb1, Creb5, Creb3l1, Creb3l2, Creb3l3, Creb3l4, Creb3, 101958119 [ATF4]) and Ctnnb1 by phosphorylation.
  Atf4 group inhibits Ep300/Crebbp.
  Ep300/Crebbp has lost its interaction with Tp53.
  Ctnnb1 inhibits Ep300/Crebbp.
  Ctnnb1 activates Tcf7 group (Tcf7, Tcf7l1, Tcf7l2, Lef1).
  Tcf7 group induces expression of Ccnd1.
  E2f1/E2f2/E2f3 dissociates from Rb1.
  Egf group (Egf, Pdgfa, Pdgfb, Ins, Pdgfd, Pdgfc, Igf1, Tgfa, 106144716 [PDGFC_D]) activates Egfr group (Egfr, Fgfr1, Pdgfra, Erbb2, Insrr, Igf1r, Pdgfrb, Fgfr2).
  Egfr group activates Pik3cb group (Pik3cb, Pik3ca, Pik3cd, Pik3r1, Pik3r2, Pik3r3, 101962660 [PIK3CA_B_D], 101965906 [PIK3CA_B_D], 101968896 [PIK3CA_B_D]) and Grb2.
  Pik3cb group activates Pdpk1 and Akt2/Akt1/Akt3 via Phosphatidylinositol-3,4,5-trisphosphate.
  Pdpk1 activates Akt2/Akt1/Akt3 by phosphorylation.
  Grb2 activates Sos1/Sos2.
  Sos1/Sos2 activates Hras/Kras/Nras.
  Hras/Kras/Nras activates Braf/Raf1/Araf.
  Braf/Raf1/Araf activates Map2k1/Map2k2 by phosphorylation.
  Map2k1/Map2k2 activates Mapk3/Mapk1 by phosphorylation.
  Mapk3/Mapk1 acts indirectly on Ar.
  Nfkb1/Rela dissociates from Nfkbia.
  Nfkb1/Rela induces expression of Bcl2.
  Dihydrotestosterone activates the complex of Ar + Hsp90ab1 group (Hsp90ab1, Hsp90aa1, Hsp90b1, 101975245 [HSP90A], 101976555 [HSP90A]).
  The complex of Ar + Hsp90ab1 group activates Ar.
  Testosterone activates the complex of Ar + Hsp90ab1 group.
  Progesterone/Flutamide/Estradiol-17beta activates the complex of Ar + Hsp90ab1 group.

## Genes
  101962660: phosphatidylinositol-4,5-bisphosphate 3-kinase catalytic subunit alpha/beta/delta [K00922; EC 2.7.1.153]
  101965906: phosphatidylinositol-4,5-bisphosphate 3-kinase catalytic subunit alpha/beta/delta [K00922; EC 2.7.1.153]
  101968896: phosphatidylinositol-4,5-bisphosphate 3-kinase catalytic subunit alpha/beta/delta [K00922; EC 2.7.1.153]
  Pik3cb (101970750): phosphatidylinositol 4,5-bisphosphate 3-kinase catalytic subunit beta isoform [K00922; EC 2.7.1.153]
  Pik3ca (101976353): phosphatidylinositol 4,5-bisphosphate 3-kinase catalytic subunit alpha isoform [K00922; EC 2.7.1.153]
  Pik3cd (101978230): phosphatidylinositol 4,5-bisphosphate 3-kinase catalytic subunit delta isoform isoform X1 [K00922; EC 2.7.1.153]
  Pten (101957392): phosphatidylinositol 3,4,5-trisphosphate 3-phosphatase and dual-specificity protein phosphatase PTEN isoform X2 [K01110; EC 3.1.3.16, 3.1.3.48, 3.1.3.67]
  Plat (101958072): tissue plasminogen activator [K01343; EC 3.4.21.68]
  Plau (101966229): urokinase-type plasminogen activator [K01348; EC 3.4.21.73]
  101957150: matrix metalloproteinase-3 (stromelysin 1, progelatinase) [K01394; EC 3.4.24.17]
  Mmp9 (101957241): matrix metalloproteinase-9 [K01403; EC 3.4.24.35]
  Ctnnb1 (101958056): catenin beta-1 isoform X1 [K02105]
  Bad (101960598): bcl2-associated agonist of cell death isoform X2 [K02158]
  Bcl2 (101974269): apoptosis regulator Bcl-2 isoform X1 [K02161]
  Cdk2 (101978133): cyclin-dependent kinase 2 isoform X1 [K02206; EC 2.7.11.22]
  Nfkb1 (101972573): nuclear factor NF-kappa-B p105 subunit isoform X2 [K02580]
  Tcf7 (101967509): transcription factor 7 isoform X8 [K02620]
  Pik3r1 (101962360): phosphatidylinositol 3-kinase regulatory subunit alpha isoform X1 [K02649]
  Pik3r2 (101964684): phosphatidylinositol 3-kinase regulatory subunit beta [K02649]
  Pik3r3 (101972903): phosphatidylinositol 3-kinase regulatory subunit gamma [K02649]
  Hras (101959985): GTPase HRas isoform X2 [K02833]
  Gsk3b (101976552): glycogen synthase kinase-3 beta isoform X1 [K03083; EC 2.7.11.26]
  Sos1 (101960867): son of sevenless homolog 1 isoform X1 [K03099]
  Sos2 (101963124): son of sevenless homolog 2 [K03099]
  101975245: molecular chaperone HtpG [K04079]
  Hsp90ab1 (101975653): heat shock protein HSP 90-beta [K04079]
  Hsp90aa1 (101976233): heat shock protein HSP 90-alpha [K04079]
  101976555: molecular chaperone HtpG [K04079]
  Egf (101973163): pro-epidermal growth factor [K04357]
  Pdgfa (101963872): platelet-derived growth factor subunit A isoform X2 [K04359]
  Egfr (101961479): epidermal growth factor receptor isoform X1 [K04361; EC 2.7.10.1]
  Fgfr1 (101977965): fibroblast growth factor receptor 1 isoform X1 [K04362; EC 2.7.10.1]
  Pdgfra (101956917): platelet-derived growth factor receptor alpha [K04363; EC 2.7.10.1]
  Grb2 (101959359): growth factor receptor-bound protein 2 [K04364]
  Braf (101971244): serine/threonine-protein kinase B-raf isoform X5 [K04365; EC 2.7.11.1]
  Raf1 (101976082): RAF proto-oncogene serine/threonine-protein kinase isoform X1 [K04366; EC 2.7.11.1]
  Map2k1 (101971364): dual specificity mitogen-activated protein kinase kinase 1 isoform X1 [K04368; EC 2.7.12.2]
  Map2k2 (101974776): dual specificity mitogen-activated protein kinase kinase 2 [K04369; EC 2.7.12.2]
  Mapk3 (101957333): mitogen-activated protein kinase 3 [K04371; EC 2.7.11.24]
  Mapk1 (101970679): mitogen-activated protein kinase 1 [K04371; EC 2.7.11.24]
  101958119: cyclic AMP-dependent transcription factor ATF-4 [K04374]
  Atf4 (101961798): cyclic AMP-dependent transcription factor ATF-4 [K04374]
  Il1r2 (101960146): interleukin-1 receptor type 2 isoform X2 [K04387]
  Casp9 (101968688): caspase-9 [K04399; EC 3.4.22.62]
  Tp53 (101957738): cellular tumor antigen p53 [K04451]
  Akt2 (101955522): RAC-beta serine/threonine-protein kinase [K04456; EC 2.7.11.1]
  Akt1 (101969987): RAC-alpha serine/threonine-protein kinase isoform X1 [K04456; EC 2.7.11.1]
  Akt3 (101972098): RAC-gamma serine/threonine-protein kinase isoform X1 [K04456; EC 2.7.11.1]
  Chuk (101955124): inhibitor of nuclear factor kappa-B kinase subunit alpha [K04467; EC 2.7.11.10]
  Tcf7l1 (101973298): transcription factor 7-like 1 [K04490]
  Tcf7l2 (101965611): transcription factor 7-like 2 isoform X18 [K04491]
  Lef1 (101971761): lymphoid enhancer-binding factor 1 isoform X2 [K04492]
  Ep300 (101956838): histone acetyltransferase p300 isoform X1 [K04498; EC 2.3.1.48]
  Crebbp (101957668): E1A/CREB-binding protein [K04498; EC 2.3.1.48]
  Ccnd1 (120889971): G1/S-specific cyclin-D1 [K04503]
  Ins (101966207): insulin precursor [K04526]
  Grm1 (101955221): metabotropic glutamate receptor 1 isoform X1 [K04603]
  Grm5 (101963481): metabotropic glutamate receptor 5 isoform X1 [K04604]
  Nfkbia (101966799): NF-kappa-B inhibitor alpha [K04734]
  Rela (101955316): transcription factor p65 [K04735]
  Erbb2 (101966876): receptor tyrosine-protein kinase erbB-2 isoform X2 [K05083; EC 2.7.10.1]
  Insrr (101961554): (RefSeq) insulin receptor-related protein [K05086; EC 2.7.10.1]
  Igf1r (101960744): insulin-like growth factor 1 receptor isoform X1 [K05087; EC 2.7.10.1]
  Pdgfrb (101964547): platelet-derived growth factor receptor beta isoform X2 [K05089; EC 2.7.10.1]
  Fgfr2 (101957687): fibroblast growth factor receptor 2 [K05093; EC 2.7.10.1]
  Pdgfd (101955098): platelet-derived growth factor D isoform X1 [K05450]
  Pdgfc (101974399): platelet-derived growth factor C isoform X1 [K05450]
  106144716: platelet derived growth factor C/D [K05450]
  Igf1 (101968890): insulin-like growth factor I isoform X2 [K05459]
  Creb1 (101964691): cyclic AMP-responsive element-binding protein 1 isoform X1 [K05870]
  Pdpk1 (101962346): 3-phosphoinositide-dependent protein kinase 1 isoform X5 [K06276; EC 2.7.11.1]
  Rb1 (101976066): retinoblastoma-associated protein isoform X3 [K06618]
  E2f3 (101975128): transcription factor E2F3 isoform X1 [K06620]
  Cdkn1b (101957648): cyclin-dependent kinase inhibitor 1B [K06624]
  Cdkn1a (101961877): cyclin-dependent kinase inhibitor 1 isoform X1 [K06625]
  Ccne1 (101958117): G1/S-specific cyclin-E1 isoform X2 [K06626]
  Ccne2 (101963242): G1/S-specific cyclin-E2 isoform X1 [K06626]
  Mdm2 (101957629): E3 ubiquitin-protein ligase Mdm2 isoform X1 [K06643; EC 2.3.2.27]
  101971676: E3 ubiquitin-protein ligase Mdm2 [K06643; EC 2.3.2.27]
  Foxo1 (101967490): forkhead box protein O1 [K07201]
  Mtor (101978245): serine/threonine-protein kinase mTOR [K07203; EC 2.7.11.1]
  Ikbkb (101957398): inhibitor of nuclear factor kappa-B kinase subunit beta isoform X1 [K07209; EC 2.7.11.10]
  Ikbkg (101955264): NF-kappa-B essential modulator isoform X5 [K07210]
  Kras (101964114): GTPase KRas isoform X1 [K07827]
  Nras (101975906): GTPase NRas [K07828]
  Ar (101970574): androgen receptor [K08557]
  Tgfa (101969278): protransforming growth factor alpha isoform X2 [K08774]
  Araf (101960571): serine/threonine-protein kinase A-Raf isoform X2 [K08845; EC 2.7.11.1]
  Creb5 (101959389): cyclic AMP-responsive element-binding protein 5 [K09047]
  Creb3l1 (101959829): cyclic AMP-responsive element-binding protein 3-like protein 1 isoform X2 [K09048]
  Creb3l2 (101964768): cyclic AMP-responsive element-binding protein 3-like protein 2 [K09048]
  Creb3l3 (101975051): cyclic AMP-responsive element-binding protein 3-like protein 3 [K09048]
  Creb3l4 (101977662): cyclic AMP-responsive element-binding protein 3-like protein 4 isoform X1 [K09048]
  Creb3 (101978586): cyclic AMP-responsive element-binding protein 3 [K09048]
  Zeb1 (101963824): zinc finger homeobox protein 1 [K09299]
  Nkx3-1 (101960786): homeobox protein Nkx-3.1 [K09348]
  E2f2 (101978637): transcription factor E2F2 [K09389]
  Erg (101975490): transcriptional regulator ERG [K09435]
  Hsp90b1 (101967745): endoplasmin [K09487]
  Tmprss2 (101978577): transmembrane protease serine 2 [K09633; EC 3.4.21.122]
  Srd5a2 (101956262): 3-oxo-5-alpha-steroid 4-dehydrogenase 2 [K12344; EC 1.3.1.22]
  Folr1 (101966601): folate receptor alpha [K13649]
  Folr2 (101967276): folate receptor beta [K13649]
  101964348: glutamate carboxypeptidase II (folate hydrolase 1) [K14592; EC 3.4.17.21]
  Slc19a1 (101962732): solute carrier family 19 (folate transporter), member 1 [K14609]
  Slc46a1 (101971810): MFS transporter, PCFT/HCP family, solute carrier family 46 (folate transporter), member 1 [K14613]
  Etv5 (101975336): ets translocation variant 5 [K15593]
  Spint1 (101962994): Kunitz-type protease inhibitor 1 [K15619]
  Pdgfb (101963400): platelet-derived growth factor subunit B [K17386]
  E2f1 (101961922): transcription factor E2F1 [K17454]
  Gstp1 (101967788): glutathione S-transferase P [K23790; EC 2.5.1.18]

The pathway described above: Prostate cancer - Ictidomys tridecemlineatus (thirteen-lined ground squirrel)
KEGG pathway iti05215
Class: Human Diseases > Cancer: specific types
